Organism: Plasmodium gallinaceum. Proteins placed by automatic annotation (unreviewed entries).

Sub-pathway: CTP from UDP
Step 2 of 2: CTP synthase (glutamine hydrolyzing) (EC 6.3.4.2). Genes: PGAL8A_00281800 (A0A1J1GWD9)
  UTP + L-glutamine + ATP + H2O = CTP + L-glutamate + ADP + phosphate + 2 H(+) [RHEA:26426]

Pathway: CTP biosynthesis via de novo pathway (pyrimidine metabolism) in Plasmodium gallinaceum.
